IMP biosynthesis via de novo pathway in Caldicellulosiruptor kronotskyensis 2002

Class: Purine metabolism. Proteins placed by automatic annotation (unreviewed entries).

Sub-pathway: IMP from 5-formamido-1-(5-phospho-D-ribosyl)imidazole-4-carboxamide
Step 1 of 1: IMP cyclohydrolase (EC 3.5.4.10); phosphoribosylaminoimidazolecarboxamide formyltransferase (EC 2.1.2.3). Genes: purH (Calkro_1265, E4SBK3)
  IMP + H2O = 5-formamido-1-(5-phospho-D-ribosyl)imidazole-4-carboxamide [RHEA:18445]
  (6R)-10-formyltetrahydrofolate + 5-amino-1-(5-phospho-beta-D-ribosyl)imidazole-4-carboxamide = 5-formamido-1-(5-phospho-D-ribosyl)imidazole-4-carboxamide + (6S)-5,6,7,8-tetrahydrofolate [RHEA:22192]

Sub-pathway: N(1)-(5-phospho-D-ribosyl)glycinamide from 5-phospho-alpha-D-ribose 1-diphosphate
Step 1 of 2: amidophosphoribosyltransferase (EC 2.4.2.14). Genes: purF (Calkro_1262, E4SBK0)
  5-phospho-beta-D-ribosylamine + L-glutamate + diphosphate = 5-phospho-alpha-D-ribose 1-diphosphate + L-glutamine + H2O [RHEA:14905]
Step 2 of 2: phosphoribosylamine--glycine ligase (EC 6.3.4.13). Genes: purD (Calkro_1266, E4SBK4)
  5-phospho-beta-D-ribosylamine + glycine + ATP = N(1)-(5-phospho-beta-D-ribosyl)glycinamide + ADP + phosphate + H(+) [RHEA:17453]

Sub-pathway: N(2)-formyl-N(1)-(5-phospho-D-ribosyl)glycinamide from N(1)-(5-phospho-D-ribosyl)glycinamide (10-formyl THF route)
Step 1 of 1: phosphoribosylglycinamide formyltransferase 1 (EC 2.1.2.2). Genes: purN (Calkro_1264, E4SBK2)
  N(1)-(5-phospho-beta-D-ribosyl)glycinamide + (6R)-10-formyltetrahydrofolate = N(2)-formyl-N(1)-(5-phospho-beta-D-ribosyl)glycinamide + (6S)-5,6,7,8-tetrahydrofolate + H(+) [RHEA:15053]

Sub-pathway: 5-amino-1-(5-phospho-D-ribosyl)imidazole from N(2)-formyl-N(1)-(5-phospho-D-ribosyl)glycinamide
Step 1 of 2: phosphoribosylformylglycinamidine synthase (EC 6.3.5.3). Genes: purS (Calkro_1259, E4SBJ7), purL (Calkro_1261, E4SBJ9)
  N(2)-formyl-N(1)-(5-phospho-beta-D-ribosyl)glycinamide + L-glutamine + ATP + H2O = 2-formamido-N(1)-(5-O-phospho-beta-D-ribosyl)acetamidine + L-glutamate + ADP + phosphate + H(+) [RHEA:17129]
Step 1 of 2: phosphoribosylformylglycinamidine synthase (EC 6.3.5.3); glutaminase (EC 3.5.1.2). Genes: purQ (Calkro_1260, E4SBJ8)
  N(2)-formyl-N(1)-(5-phospho-beta-D-ribosyl)glycinamide + L-glutamine + ATP + H2O = 2-formamido-N(1)-(5-O-phospho-beta-D-ribosyl)acetamidine + L-glutamate + ADP + phosphate + H(+) [RHEA:17129]
  L-glutamine + H2O = L-glutamate + NH4(+) [RHEA:15889]
Step 2 of 2: phosphoribosylformylglycinamidine cyclo-ligase (EC 6.3.3.1). Genes: purM (Calkro_1263, E4SBK1)
  2-formamido-N(1)-(5-O-phospho-beta-D-ribosyl)acetamidine + ATP = 5-amino-1-(5-phospho-beta-D-ribosyl)imidazole + ADP + phosphate + H(+) [RHEA:23032]

Sub-pathway: 5-amino-1-(5-phospho-D-ribosyl)imidazole-4-carboxylate from 5-amino-1-(5-phospho-D-ribosyl)imidazole (N5-CAIR route)
Step 1 of 2: 5-(carboxyamino)imidazole ribonucleotide synthase (EC 6.3.4.18). Genes: purK (Calkro_1519, E4SF50)
  5-amino-1-(5-phospho-beta-D-ribosyl)imidazole + hydrogencarbonate + ATP = 5-carboxyamino-1-(5-phospho-D-ribosyl)imidazole + ADP + phosphate + 2 H(+) [RHEA:19317]
Step 2 of 2: 5-(carboxyamino)imidazole ribonucleotide mutase (EC 5.4.99.18). Genes: purE (Calkro_1518, E4SF49)
  5-carboxyamino-1-(5-phospho-D-ribosyl)imidazole + H(+) = 5-amino-1-(5-phospho-D-ribosyl)imidazole-4-carboxylate [RHEA:13193]

Sub-pathway: 5-amino-1-(5-phospho-D-ribosyl)imidazole-4-carboxamide from 5-amino-1-(5-phospho-D-ribosyl)imidazole-4-carboxylate
Step 1 of 2: phosphoribosylaminoimidazolesuccinocarboxamide synthase (EC 6.3.2.6). Genes: purC (Calkro_1258, E4SBJ6)
  5-amino-1-(5-phospho-D-ribosyl)imidazole-4-carboxylate + L-aspartate + ATP = (2S)-2-[5-amino-1-(5-phospho-beta-D-ribosyl)imidazole-4-carboxamido]succinate + ADP + phosphate + 2 H(+) [RHEA:22628]
Step 2 of 2: adenylosuccinate lyase (EC 4.3.2.2). Genes: Calkro_1568 (E4SF96)
  N(6)-(1,2-dicarboxyethyl)-AMP = fumarate + AMP [RHEA:16853]
  (2S)-2-[5-amino-1-(5-phospho-beta-D-ribosyl)imidazole-4-carboxamido]succinate = 5-amino-1-(5-phospho-beta-D-ribosyl)imidazole-4-carboxamide + fumarate [RHEA:23920]
